One subsystem of EMBL GEMs Thermovibrio ammonificans HB 1, a genome-scale metabolic model of Thermovibrio ammonificans HB 1: 28 reactions and 7 genes.
The model file names no subsystems; reactions are grouped by the subsystem or pathway that their identifiers have in BiGG, VMH, KEGG or MetaCyc, so a group may be only a fragment of its pathway.

1. Acetyl-CoA C-acetyltransferase, EC 2.3.1.9
   2 Acetyl-CoA <=> Acetoacetyl-CoA + CoA  (cytosol)

2. Acetyl-CoA C-acyltransferase (dodecanoyl-CoA) (r), EC 2.3.1.9
   Acetyl-CoA + Dodecanoyl-CoA (n-C12:0CoA) <=> 3-Oxotetradecanoyl-CoA + CoA  (cytosol)

3. Acetyl-CoA carboxylase, EC 6.4.1.2
   Acetyl-CoA + ATP + Bicarbonate => ADP + H+ + Malonyl-CoA + Phosphate  (cytosol)
   Genes: WP_013536980.1 and WP_013536981.1 and WP_013537067.1 and WP_013538250.1

4. Malonyl-CoA-ACP transacylase, EC 2.3.1.86
   Acyl carrier protein + Malonyl-CoA <=> CoA + Malonyl-[acyl-carrier protein]  (cytosol)

5. Beta-ketoacyl-ACP synthase, EC 2.3.1.86
   Acetyl-ACP + H+ + Malonyl-[acyl-carrier protein] => Acyl carrier protein + Acetoacetyl-ACP + CO2  (cytosol)
   Genes: WP_013537369.1 or WP_013537665.1

6. Acetyl-CoA ACP transacylase, EC 2.3.1.86
   Acyl carrier protein + Acetyl-CoA <=> Acetyl-ACP + CoA  (cytosol)
   Genes: WP_013537369.1 or WP_013537665.1

7. Beta-ketoacyl-ACP synthase (2), EC 2.3.1.180
   Acetyl-CoA + H+ + Malonyl-[acyl-carrier protein] => Acetoacetyl-ACP + CO2 + CoA  (cytosol)
   Genes: WP_013537369.1 or WP_013537665.1

8. Malonyl-ACP decarboxylase, EC 4.1.1.87
   H+ + Malonyl-[acyl-carrier protein] => Acetyl-ACP + CO2  (cytosol)
   Genes: WP_013537369.1 or WP_013537665.1

9. Acyl-CoA dehydrogenase (hexadecanoyl-CoA), EC 1.3.99.3
   FAD + Palmitoyl-CoA (n-C16:0CoA) <=> FADH2 + Trans-Hexadec-2-enoyl-CoA  (cytosol)

10. 3-cis-2-trans-enoyl-CoA isomerase, EC 5.3.3.8
   Hexadecenoyl-CoA (n-C16:1CoA) <=> Trans-Hexadec-2-enoyl-CoA  (cytosol)
   Genes: WP_013536916.1

11. 3-cis-2-trans-enoyl-CoA isomerase, EC 5.3.3.8
   Tetradecenoyl-CoA (n-C14:1CoA) <=> Trans-Tetradec-2-enoyl-CoA  (cytosol)
   Genes: WP_013536916.1

12. 3-hydroxyacyl-CoA dehydratase (3-hydroxytetradecanoyl-CoA), EC 4.2.1.74
   (S)-3-Hydroxytetradecanoyl-CoA <=> H2O + Trans-Tetradec-2-enoyl-CoA  (cytosol)

13. 3-cis-2-trans-enoyl-CoA isomerase, EC 5.3.3.8
   Octadecenoyl-CoA (n-C18:1CoA) <=> Trans-Octadec-2-enoyl-CoA  (cytosol)
   Genes: WP_013536916.1

14. 3-hydroxyacyl-CoA dehydratase (3-hydroxybutanoyl-CoA), EC 4.2.1.55
   (S)-3-Hydroxybutanoyl-CoA <=> Crotonoyl-CoA + H2O  (cytosol)

15. 3-hydroxyacyl-CoA dehydrogenase (acetoacetyl-CoA), EC 1.1.1.35
   (S)-3-Hydroxybutanoyl-CoA + NAD+ => Acetoacetyl-CoA + H+ + NADH  (cytosol)
   Genes: WP_013536916.1

16. 3-hydroxyacyl-CoA dehydrogenase (3-oxotetradecanoyl-CoA), EC 1.1.1.35
   (S)-3-Hydroxytetradecanoyl-CoA + NAD+ => 3-Oxotetradecanoyl-CoA + H+ + NADH  (cytosol)
   Genes: WP_013536916.1

17. 3-hydroxyacyl-CoA dehydrogenase (3-oxohexanoyl-CoA), EC 1.1.1.35
   3-Oxohexanoyl-CoA + H+ + NADH <=> (S)-3-Hydroxyhexanoyl-CoA + NAD+  (cytosol)

18. 3-hydroxyacyl-CoA dehydrogenase (3-oxohexanoyl-CoA), EC 1.1.1.35
   (S)-3-Hydroxyhexanoyl-CoA + NAD+ => 3-Oxohexanoyl-CoA + H+ + NADH  (cytosol)
   Genes: WP_013536916.1

19. 3-hydroxyacyl-CoA dehydrogenase (3-oxooctanoyl-CoA), EC 1.1.1.35
   3-Oxooctanoyl-CoA + H+ + NADH <=> (S)-3-Hydroxyoctanoyl-CoA + NAD+  (cytosol)

20. 3-hydroxyacyl-CoA dehydrogenase (3-oxooctanoyl-CoA), EC 1.1.1.35
   (S)-3-Hydroxyoctanoyl-CoA + NAD+ => 3-Oxooctanoyl-CoA + H+ + NADH  (cytosol)
   Genes: WP_013536916.1

21. 3-hydroxyacyl-CoA dehydrogenase (3-oxodecanoyl-CoA), EC 1.1.1.35
   3-Oxodecanoyl-CoA + H+ + NADH <=> (S)-3-Hydroxydecanoyl-CoA + NAD+  (cytosol)

22. 3-hydroxyacyl-CoA dehydrogenase (3-oxodecanoyl-CoA), EC 1.1.1.35
   (S)-3-Hydroxydecanoyl-CoA + NAD+ => 3-Oxodecanoyl-CoA + H+ + NADH  (cytosol)
   Genes: WP_013536916.1

23. 3-hydroxyacyl-CoA dehydrogenase (3-oxododecanoyl-CoA), EC 1.1.1.35
   3-Oxododecanoyl-CoA + H+ + NADH <=> (S)-3-Hydroxydodecanoyl-CoA + NAD+  (cytosol)

24. 3-hydroxyacyl-CoA dehydrogenase (3-oxododecanoyl-CoA), EC 1.1.1.35
   (S)-3-Hydroxydodecanoyl-CoA + NAD+ => 3-Oxododecanoyl-CoA + H+ + NADH  (cytosol)
   Genes: WP_013536916.1

25. 3-hydroxyacyl-CoA dehydrogenase (3-oxohexadecanoyl-CoA), EC 1.1.1.35
   3-Oxohexadecanoyl-CoA + H+ + NADH <=> (S)-3-Hydroxyhexadecanoyl-CoA + NAD+  (cytosol)

26. 3-hydroxyacyl-CoA dehydrogenase (3-oxohexadecanoyl-CoA), EC 1.1.1.35
   (S)-3-Hydroxyhexadecanoyl-CoA + NAD+ => 3-Oxohexadecanoyl-CoA + H+ + NADH  (cytosol)
   Genes: WP_013536916.1

27. 3-hydroxyacyl-CoA dehydrogenase (3-oxooctadecanoyl-CoA), peroxisomal, EC 1.1.1.35
   3-Oxooctadecanoyl-CoA + H+ + NADH <=> (S)-3-Hydroxyoctadecanoyl-CoA + NAD+  (cytosol)

28. 3-hydroxyacyl-CoA dehydrogenase (3-oxooctadecanoyl-CoA), EC 1.1.1.35
   (S)-3-Hydroxyoctadecanoyl-CoA + NAD+ => 3-Oxooctadecanoyl-CoA + H+ + NADH  (cytosol)
   Genes: WP_013536916.1

Genes: WP_013536980.1, WP_013536981.1, WP_013537067.1, WP_013538250.1, WP_013537369.1, WP_013537665.1, WP_013536916.1

Subsystem: Membrane Lipid Metabolism